BRDT: predicted functional interactions
Reactome functional interaction network. Organism: Homo sapiens.

- BRDT has a predicted functional interaction (classifier score) with BRD2 (0.97), BRD4 (0.93), CCNT1 (0.93), CCNT2 (0.93), CHD8 (0.89), E2F6 (0.89), MED19 (0.89), PWWP2B (0.88), SMARCC1 (0.91), SMARCC2 (0.91), TAF7 (0.89), TAF8 (0.93).